One subsystem of AGORA2 Clostridium ihumii AP5, a genome-scale metabolic model of Clostridium ihumii AP5, version 2.01: 8 reactions and 12 genes.

1. 4-amino-5-hydroxymethyl-2-methylpyrimidine synthetase
   5-amino-1-(5-phospho-D-ribosyl)imidazole + H2O -> 4-Amino-5-hydroxymethyl-2-methylpyrimidine + glycolaldehyde + 0.5 O2 + phosphate  (cytosol)
   Genes: BN346_RS14385

2. hydroxymethylpyrimidine kinase (ATP), EC 2.7.1.49
   4-Amino-5-hydroxymethyl-2-methylpyrimidine + ATP -> 4-Amino-2-methyl-5-phosphomethylpyrimidine + ADP + H+  (cytosol)
   Genes: BN346_RS17705

3. phosphomethylpyrimidine kinase, EC 2.7.4.7
   4-Amino-2-methyl-5-phosphomethylpyrimidine + ATP -> 2-Methyl-4-amino-5-hydroxymethylpyrimidine diphosphate + ADP  (cytosol)
   Genes: BN346_RS17705

4. thiamine-phosphate diphosphorylase, EC 2.5.1.3
   2-Methyl-4-amino-5-hydroxymethylpyrimidine diphosphate + 4-Methyl-5-(2-phosphoethyl)-thiazole + H+ -> Diphosphate + Thiamin monophosphate  (cytosol)
   Genes: BN346_RS21190 or BN346_RS17715

5. 4-amino-2-methyl-5-phosphomethylpyrimidine synthetase
   5-amino-1-(5-phospho-D-ribosyl)imidazole + H2O + NAD+ -> 4-Amino-2-methyl-5-phosphomethylpyrimidine + 2 Formate + 3 H+ + NADH  (cytosol)

6. hydroxyethylthiazole kinase, EC 2.7.1.50
   4-Methyl-5-(2-hydroxyethyl)-thiazole + ATP -> 4-Methyl-5-(2-phosphoethyl)-thiazole + ADP + H+  (cytosol)
   Genes: BN346_RS17710

7. thiazole phosphate synthesis
   ATP + L-cysteine + 1-deoxy-D-xylulose 5-phosphate + L-tyrosine -> 4-Hydroxy-benzyl alcohol + 4-Methyl-5-(2-phosphoethyl)-thiazole + L-alanine + AMP + CO2 + H2O + H+ + Diphosphate  (cytosol)
   Genes: unknown gene and BN346_RS03165 and unknown genes and (BN346_RS17575 or BN346_RS16075 or BN346_RS17565 or BN346_RS15405) and BN346_RS03160

8. Thiamin Pyrophosphokinase (Ec 2.7.6.2)
   ATP + Thiamin -> AMP + H+ + Thiamine diphosphate  (cytosol)
   Genes: BN346_RS19180

Genes: BN346_RS14385, BN346_RS17710, BN346_RS17705, BN346_RS03165, BN346_RS17575, BN346_RS16075, BN346_RS17565, BN346_RS15405, BN346_RS03160, BN346_RS19180, BN346_RS21190, BN346_RS17715

Subsystem: Thiamine metabolism